fatty acid salvage in Chlorella ohadii
Subsystem of Chlorella Ohadii GEM (fayazsoleymani/c_ohadii_GEM), a genome-scale metabolic model of Chlorella ohadii. It holds 3 reactions and 8 genes.
The model file names no subsystems; reactions are grouped by the subsystem or pathway that their identifiers have in BiGG, VMH, KEGG or MetaCyc, so a group may be only a fragment of its pathway.

- CoA [cytoplasm] + 3-oxodecanoyl-CoA [cytoplasm] => pmet_RXN-13617 [0]. acetyl-CoA C-octanoyltransferase (EC 2.3.1.9, 2.3.1.16), encoded by KAI7843663.1 or KAI7840879.1 or KAI7842236.1 or KAI7843662.1 or KAI7840880.1.
- (S)-3-hydroxydecanoyl-CoA [cytoplasm] + NAD+ [cytoplasm] => pmet_RXN-12490 [0]. (S)-3-hydroxydecanoyl-CoA dehydrogenase (EC 1.1.1.35), encoded by KAI7835999.1 or KAI7838795.1.
- H2O [mitochondrion] + (2E)-dec-2-enoyl-CoA [mitochondrion] => pmet_RXN-13616 [0]. trans-Delta2-decenoyl-CoA hydratase_mitochondrion (EC 4.2.1.74), encoded by KAI7835999.1 or KAI7838795.1 or KAI7838571.1.

Genes: KAI7843663.1, KAI7840879.1, KAI7842236.1, KAI7843662.1, KAI7840880.1, KAI7835999.1, KAI7838795.1, KAI7838571.1